DTTP biosynthesis in Parazoarcus communis

Class: Pyrimidine metabolism. Proteins placed by automatic annotation (unreviewed entries).

Member: thymidylate synthase (EC 2.1.1.45). Genes: thyA (CEW83_19490, A0A2U8GXH2)
  dUMP + (6R)-5,10-methylene-5,6,7,8-tetrahydrofolate = 7,8-dihydrofolate + dTMP [RHEA:12104]
